Lysine metabolism in Roseateles depolymerans KCTC 42856
Subsystem of EMBL GEMs Roseateles depolymerans KCTC 42856, a genome-scale metabolic model of Roseateles depolymerans KCTC 42856. It holds 12 reactions and 5 genes.
The model file names no subsystems; reactions are grouped by the subsystem or pathway that their identifiers have in BiGG, VMH, KEGG or MetaCyc, so a group may be only a fragment of its pathway.

1. 2 aminoadipate transaminase, EC 2.6.1.39
   L-Glutamate + 2 Oxoadipate ⇌ 2-Oxoglutarate + L 2 Aminoadipate  (cytosol)

2. D Lysine2 oxoglutarate aminotransferase
   2-Oxoglutarate + D-Lysine ⇌ D-Glutamate + 6-Amino-2-oxohexanoate  (cytosol)
   Genes: WP_058937114.1

3. PPD2CSPp spontaneous cyclization reaction
   6-Amino-2-oxohexanoate ⇌ H2O + Delta1-Piperideine-2-carboxylate  (cytosol)

4. L PipecolateNADP 2 oxidoreductase, EC 1.5.1.21
   H+ + NADPH + Delta1-Piperideine-2-carboxylate → NADP+ + L-Pipecolate  (cytosol)

5. L Pipecolateoxygen 1 6 oxidoreductase, EC 1.5.3.7
   O2 + L-Pipecolate → H+ + Hydrogen peroxide + 2,3,4,5-Tetrahydropyridine-2-carboxylate  (cytosol)

6. AAPSAS, EC 1.2.1.31, 1.4.1.18
   H+ + H2O + 2,3,4,5-Tetrahydropyridine-2-carboxylate ⇌ L 2 Aminoadipate 6 semialdehyde  (cytosol)

7. L-aminoadipate-semialdehyde dehydrogenase (NADH), EC 1.2.1.31
   H2O + NAD+ + L 2 Aminoadipate 6 semialdehyde → 2 H+ + NADH + L 2 Aminoadipate  (cytosol)
   Genes: WP_058936789.1

8. D Lysinepyruvate aminotransferase
   Pyruvate + D-Lysine ⇌ D-Alanine + 6-Amino-2-oxohexanoate  (cytosol)
   Genes: WP_058937114.1

9. Lysine racemase, EC 5.1.1.9
   L-Lysine ⇌ D-Lysine  (cytosol)

10. 2 Oxoadipatelipoamde 2 oxidoreductase decarboxylating and acceptor succinylating, EC 1.2.4.2
   H+ + 2 Oxoadipate + Lipoamide → CO2 + S-Glutaryldihydrolipoamide  (cytosol)
   Genes: WP_058934327.1

11. Glutaryl CoAdihydrolipoamide S succinyltransferase, EC 2.3.1.61
   CoA + S-Glutaryldihydrolipoamide → Dihydrolipoamide + Glutaryl-CoA  (cytosol)
   Genes: WP_058934326.1

12. Glutaryl-CoA dehydrogenase (citosol), EC 1.3.99.7
   FAD + H+ + Glutaryl-CoA → Crotonoyl-CoA + CO2 + FADH2  (cytosol)
   Genes: WP_058936138.1